Clusters of the STRING functional association network
Organism: Aegilops tauschii
Each line gives the genes, then the name.

A0A452YFE3 (SMP-LTD domain-containing protein); A0A452YJQ5 (Cytochrome b5 heme-binding domain-containing protein); A0A452YJT5 (Cytochrome b5 heme-binding domain-containing protein); A0A452YU93 (PH domain-containing protein); A0A453AJI7 (Uncharacterized protein); A0A453ALD0 (Uncharacterized protein); A0A453B1W2 (Uncharacterized protein); A0A453BAY1 (MSP domain-containing protein); A0A453C457 (Uncharacterized protein); A0A453CFC8 (MSP domain-containing protein); A0A453FAX2 (CCHC-type domain-containing protein); A0A453GJC2 (MSP domain-containing protein); A0A453I7E3 (Cytochrome b5 heme-binding domain-containing protein); A0A453MI41 (Uncharacterized protein); A0A453NG83 (SMP-LTD domain-containing protein); A0A453P5V3 (Cytochrome b5 heme-binding domain-containing protein); A0A453P737 (MSP domain-containing protein); A0A453PWC1 (CCHC-type domain-containing protein); A0A453RZE5 (MSP domain-containing protein); A0A453S9A7 (Uncharacterized protein); A0A453SHX6 (Uncharacterized protein) -> Endoplasmic reticulum localization, and Negative regulation of cell growth
A0A452YJQ5 (Cytochrome b5 heme-binding domain-containing protein); A0A452YJT5 (Cytochrome b5 heme-binding domain-containing protein); A0A453BAY1 (MSP domain-containing protein); A0A453C457 (Uncharacterized protein); A0A453CFC8 (MSP domain-containing protein); A0A453FAX2 (CCHC-type domain-containing protein); A0A453GJC2 (MSP domain-containing protein); A0A453I7E3 (Cytochrome b5 heme-binding domain-containing protein); A0A453MI41 (Uncharacterized protein); A0A453NG83 (SMP-LTD domain-containing protein); A0A453P5V3 (Cytochrome b5 heme-binding domain-containing protein); A0A453P737 (MSP domain-containing protein); A0A453RZE5 (MSP domain-containing protein); A0A453S9A7 (Uncharacterized protein); A0A453SHX6 (Uncharacterized protein) -> Endoplasmic reticulum localization, and Bap31/Bap29 transmembrane region
A0A452YJQ5 (Cytochrome b5 heme-binding domain-containing protein); A0A453C457 (Uncharacterized protein); A0A453FAX2 (CCHC-type domain-containing protein); A0A453GJC2 (MSP domain-containing protein); A0A453I7E3 (Cytochrome b5 heme-binding domain-containing protein); A0A453MI41 (Uncharacterized protein); A0A453P5V3 (Cytochrome b5 heme-binding domain-containing protein); A0A453RZE5 (MSP domain-containing protein); A0A453S9A7 (Uncharacterized protein); A0A453SHX6 (Uncharacterized protein) -> Bap31/Bap29 transmembrane region, and Negative regulation of cell growth
A0A453C457 (Uncharacterized protein); A0A453I7E3 (Cytochrome b5 heme-binding domain-containing protein); A0A453MI41 (Uncharacterized protein); A0A453RZE5 (MSP domain-containing protein); A0A453SHX6 (Uncharacterized protein) -> Bap31/Bap29 transmembrane region, and Endoplasmic reticulum localization
A0A453KUX1 (Uncharacterized protein); A0A453NRD0 (SAM_MT_RSMB_NOP domain-containing protein); A0A453NS21 (Uncharacterized protein); A0A453NSZ1 (Uncharacterized protein); A0A453PML5 (Uncharacterized protein); A0A453SRI8 (Uncharacterized protein) -> Mixed, incl. Protein of unknown function DUF1350, and Pumilio homologue 3
A0A453GY84 (Uncharacterized protein); A0A453IEC4 (Uncharacterized protein); A0A453J9T0 (Uncharacterized protein); A0A453K582 (PH domain-containing protein); A0A453P631 (MSP domain-containing protein); A0A453RXE2 (MSP domain-containing protein) -> Oxysterol-binding protein, and NAD+ nucleosidase activity
A0A453EXP1 (Uncharacterized protein); A0A453H3S4 (Uncharacterized protein); A0A453HS67 (Uncharacterized protein); A0A453KQP9 (Reverse transcriptase domain-containing protein); A0A453NDM0 (Reverse transcriptase domain-containing protein); A0A453SH02 (Uncharacterized protein) -> Protein retention in Golgi apparatus, and DNA replication, removal of RNA primer
A0A452YRN8 (Uncharacterized protein); A0A452Z6H6 (Uncharacterized protein); A0A452ZNU1 (Uncharacterized protein); A0A452ZQU9 (CRAL-TRIO domain-containing protein); A0A452ZRD3 (Methyltransf_11 domain-containing protein); A0A452ZRH1 (Methyltransf_11 domain-containing protein); A0A453C7C2 (CRAL-TRIO domain-containing protein); A0A453C849 (Uncharacterized protein); A0A453D5V0 (CRAL-TRIO domain-containing protein); A0A453D6S2 (CRAL-TRIO domain-containing protein); A0A453E8A3 (Uncharacterized protein); A0A453EP51 (CRAL-TRIO domain-containing protein); A0A453EQR3 (Protein phosphatase); A0A453F095 (Uncharacterized protein); A0A453F7U9 (Uncharacterized protein); A0A453FA14 (CRAL-TRIO domain-containing protein); A0A453FAT9 (Methyltransf_11 domain-containing protein); A0A453FXZ5 (Uncharacterized protein); A0A453G207 (Uncharacterized protein); A0A453GDY3 (CRAL-TRIO domain-containing protein); A0A453GHI2 (CRAL-TRIO domain-containing protein); A0A453H992 (CRAL-TRIO domain-containing protein); A0A453HPY6 (Uncharacterized protein); A0A453ILS0 (Uncharacterized protein); A0A453IM17 (CRAL-TRIO domain-containing protein); A0A453JAT3 (CRAL-TRIO domain-containing protein); A0A453KIF8 (CRAL-TRIO domain-containing protein); A0A453M3S7 (CRAL-TRIO domain-containing protein); A0A453M9M3 (CRAL-TRIO domain-containing protein); A0A453MI17 (CRAL-TRIO domain-containing protein); A0A453MIC5 (CRAL-TRIO domain-containing protein); A0A453N798 (CRAL-TRIO domain-containing protein); A0A453N7E7 (CRAL-TRIO domain-containing protein); A0A453N9K4 (Protein phosphatase); A0A453NKV1 (CRAL-TRIO domain-containing protein); A0A453NL12 (CTP_transf_like domain-containing protein); A0A453P925 (CRAL-TRIO domain-containing protein); A0A453PFM8 (CRAL-TRIO domain-containing protein); A0A453PJA4 (CRAL-TRIO domain-containing protein); A0A453PY36 (BFN domain-containing protein); A0A453QN25 (CRAL-TRIO domain-containing protein); A0A453RI44 (CRAL-TRIO domain-containing protein); A0A453RW40 (BFN domain-containing protein); A0A453RWT8 (Uncharacterized protein); A0A453S158 (Uncharacterized protein); A0A453SCN2 (Protein phosphatase); A0A453SFT6 (CRAL-TRIO domain-containing protein); A0A453SWN4 (CRAL-TRIO domain-containing protein); A0A453SXY7 (CRAL-TRIO domain-containing protein); A0A453SZ93 (Uncharacterized protein) -> Domain in homologues of a S. cerevisiae phosphatidylinositol transfer protein (Sec14p), and Phosphatidylcholine biosynthetic process
A0A452Z6H6 (Uncharacterized protein); A0A452ZNU1 (Uncharacterized protein); A0A452ZQU9 (CRAL-TRIO domain-containing protein); A0A452ZRD3 (Methyltransf_11 domain-containing protein); A0A452ZRH1 (Methyltransf_11 domain-containing protein); A0A453C7C2 (CRAL-TRIO domain-containing protein); A0A453D5V0 (CRAL-TRIO domain-containing protein); A0A453D6S2 (CRAL-TRIO domain-containing protein); A0A453E8A3 (Uncharacterized protein); A0A453EP51 (CRAL-TRIO domain-containing protein); A0A453EQR3 (Protein phosphatase); A0A453F095 (Uncharacterized protein); A0A453F7U9 (Uncharacterized protein); A0A453FA14 (CRAL-TRIO domain-containing protein); A0A453FAT9 (Methyltransf_11 domain-containing protein); A0A453FXZ5 (Uncharacterized protein); A0A453G207 (Uncharacterized protein); A0A453GDY3 (CRAL-TRIO domain-containing protein); A0A453GHI2 (CRAL-TRIO domain-containing protein); A0A453H992 (CRAL-TRIO domain-containing protein); A0A453HPY6 (Uncharacterized protein); A0A453IM17 (CRAL-TRIO domain-containing protein); A0A453JAT3 (CRAL-TRIO domain-containing protein); A0A453KIF8 (CRAL-TRIO domain-containing protein); A0A453M3S7 (CRAL-TRIO domain-containing protein); A0A453M9M3 (CRAL-TRIO domain-containing protein); A0A453MI17 (CRAL-TRIO domain-containing protein); A0A453MIC5 (CRAL-TRIO domain-containing protein); A0A453N798 (CRAL-TRIO domain-containing protein); A0A453N7E7 (CRAL-TRIO domain-containing protein); A0A453N9K4 (Protein phosphatase); A0A453NKV1 (CRAL-TRIO domain-containing protein); A0A453NL12 (CTP_transf_like domain-containing protein); A0A453P925 (CRAL-TRIO domain-containing protein); A0A453PFM8 (CRAL-TRIO domain-containing protein); A0A453PJA4 (CRAL-TRIO domain-containing protein); A0A453QN25 (CRAL-TRIO domain-containing protein); A0A453RI44 (CRAL-TRIO domain-containing protein); A0A453RWT8 (Uncharacterized protein); A0A453SFT6 (CRAL-TRIO domain-containing protein); A0A453SWN4 (CRAL-TRIO domain-containing protein); A0A453SZ93 (Uncharacterized protein) -> Domain in homologues of a S. cerevisiae phosphatidylinositol transfer protein (Sec14p), and Phosphatidylcholine biosynthetic process
A0A452Z6H6 (Uncharacterized protein); A0A452ZQU9 (CRAL-TRIO domain-containing protein); A0A453C7C2 (CRAL-TRIO domain-containing protein); A0A453D5V0 (CRAL-TRIO domain-containing protein); A0A453EP51 (CRAL-TRIO domain-containing protein); A0A453EQR3 (Protein phosphatase); A0A453FA14 (CRAL-TRIO domain-containing protein); A0A453GDY3 (CRAL-TRIO domain-containing protein); A0A453H992 (CRAL-TRIO domain-containing protein); A0A453IM17 (CRAL-TRIO domain-containing protein); A0A453JAT3 (CRAL-TRIO domain-containing protein); A0A453KIF8 (CRAL-TRIO domain-containing protein); A0A453M3S7 (CRAL-TRIO domain-containing protein); A0A453M9M3 (CRAL-TRIO domain-containing protein); A0A453MI17 (CRAL-TRIO domain-containing protein); A0A453MIC5 (CRAL-TRIO domain-containing protein); A0A453N7E7 (CRAL-TRIO domain-containing protein); A0A453N9K4 (Protein phosphatase); A0A453NKV1 (CRAL-TRIO domain-containing protein); A0A453P925 (CRAL-TRIO domain-containing protein); A0A453PJA4 (CRAL-TRIO domain-containing protein); A0A453RI44 (CRAL-TRIO domain-containing protein); A0A453SFT6 (CRAL-TRIO domain-containing protein); A0A453SWN4 (CRAL-TRIO domain-containing protein) -> Domain in homologues of a S. cerevisiae phosphatidylinositol transfer protein (Sec14p)
A0A452Z6H6 (Uncharacterized protein); A0A453C7C2 (CRAL-TRIO domain-containing protein); A0A453D5V0 (CRAL-TRIO domain-containing protein); A0A453EP51 (CRAL-TRIO domain-containing protein); A0A453FA14 (CRAL-TRIO domain-containing protein); A0A453GDY3 (CRAL-TRIO domain-containing protein); A0A453H992 (CRAL-TRIO domain-containing protein); A0A453IM17 (CRAL-TRIO domain-containing protein); A0A453JAT3 (CRAL-TRIO domain-containing protein); A0A453KIF8 (CRAL-TRIO domain-containing protein); A0A453M3S7 (CRAL-TRIO domain-containing protein); A0A453M9M3 (CRAL-TRIO domain-containing protein); A0A453MI17 (CRAL-TRIO domain-containing protein); A0A453N9K4 (Protein phosphatase); A0A453NKV1 (CRAL-TRIO domain-containing protein); A0A453P925 (CRAL-TRIO domain-containing protein); A0A453SFT6 (CRAL-TRIO domain-containing protein); A0A453SWN4 (CRAL-TRIO domain-containing protein) -> Domain in homologues of a S. cerevisiae phosphatidylinositol transfer protein (Sec14p)
A0A452Z6H6 (Uncharacterized protein); A0A453D5V0 (CRAL-TRIO domain-containing protein); A0A453GDY3 (CRAL-TRIO domain-containing protein); A0A453H992 (CRAL-TRIO domain-containing protein); A0A453IM17 (CRAL-TRIO domain-containing protein); A0A453JAT3 (CRAL-TRIO domain-containing protein); A0A453KIF8 (CRAL-TRIO domain-containing protein); A0A453M3S7 (CRAL-TRIO domain-containing protein); A0A453M9M3 (CRAL-TRIO domain-containing protein); A0A453NKV1 (CRAL-TRIO domain-containing protein); A0A453P925 (CRAL-TRIO domain-containing protein); A0A453SWN4 (CRAL-TRIO domain-containing protein) -> CRAL-TRIO lipid binding domain
A0A453IM17 (CRAL-TRIO domain-containing protein); A0A453JAT3 (CRAL-TRIO domain-containing protein); A0A453KIF8 (CRAL-TRIO domain-containing protein); A0A453M9M3 (CRAL-TRIO domain-containing protein); A0A453P925 (CRAL-TRIO domain-containing protein); A0A453SWN4 (CRAL-TRIO domain-containing protein) -> CRAL-TRIO lipid binding domain
A0A452ZNU1 (Uncharacterized protein); A0A452ZRD3 (Methyltransf_11 domain-containing protein); A0A452ZRH1 (Methyltransf_11 domain-containing protein); A0A453E8A3 (Uncharacterized protein); A0A453F7U9 (Uncharacterized protein); A0A453FAT9 (Methyltransf_11 domain-containing protein); A0A453FXZ5 (Uncharacterized protein); A0A453HPY6 (Uncharacterized protein); A0A453NL12 (CTP_transf_like domain-containing protein); A0A453RWT8 (Uncharacterized protein) -> Phosphatidylcholine biosynthetic process
A0A452ZNU1 (Uncharacterized protein); A0A453F7U9 (Uncharacterized protein); A0A453FAT9 (Methyltransf_11 domain-containing protein); A0A453NL12 (CTP_transf_like domain-containing protein); A0A453RWT8 (Uncharacterized protein) -> Choline-phosphate cytidylyltransferase activity, and Choline kinase activity
A0A452YRN8 (Uncharacterized protein); A0A453C849 (Uncharacterized protein); A0A453ILS0 (Uncharacterized protein); A0A453PY36 (BFN domain-containing protein); A0A453RW40 (BFN domain-containing protein); A0A453S158 (Uncharacterized protein); A0A453SCN2 (Protein phosphatase); A0A453SXY7 (CRAL-TRIO domain-containing protein) -> Programmed cell death protein 4, and VCB complex
A0A452XUZ8 (Uncharacterized protein); A0A452ZD33 (Uncharacterized protein); A0A453BNN8 (Uncharacterized protein); A0A453C0T9 (Uncharacterized protein); A0A453C174 (Reverse transcriptase domain-containing protein); A0A453CWR6 (PPC domain-containing protein); A0A453IMH0 (Reverse transcriptase domain-containing protein); A0A453KN42 (Uncharacterized protein); A0A453QJ02 (Uncharacterized protein); A0A453QJE1 (Uncharacterized protein) -> Mixed, incl. Rad1/Rec1/Rad17, and Protein retention in Golgi apparatus
A0A452ZD33 (Uncharacterized protein); A0A453C0T9 (Uncharacterized protein); A0A453CWR6 (PPC domain-containing protein); A0A453QJ02 (Uncharacterized protein); A0A453QJE1 (Uncharacterized protein) -> Rad1/Rec1/Rad17, and AT-hook motif nuclear-localized protein 15-29
A0A452XY78 (Ribosome biogenesis protein NOP53); A0A453A5F1 (WD_REPEATS_REGION domain-containing protein); A0A453KU30 (Brix domain-containing protein); A0A453L409 (Protein SDA1); A0A453MXM4 (Uncharacterized protein) -> Mixed, incl. Sda1, and NLE (NUC135) domain
A0A452XUZ8 (Uncharacterized protein); A0A453BNN8 (Uncharacterized protein); A0A453C174 (Reverse transcriptase domain-containing protein); A0A453IMH0 (Reverse transcriptase domain-containing protein); A0A453KN42 (Uncharacterized protein) -> Protein retention in Golgi apparatus, and SUMO is transferred from E1 to E2 (UBE2I, UBC9)
A0A453BER7 (Uncharacterized protein); A0A453CG26 (WD_REPEATS_REGION domain-containing protein); A0A453ELT2 (PMEI domain-containing protein); A0A453EVZ8 (WD_REPEATS_REGION domain-containing protein); A0A453GF82 (WD_REPEATS_REGION domain-containing protein); A0A453HJ99 (Uncharacterized protein); A0A453IA97 (Uncharacterized protein); A0A453J012 (Uncharacterized protein); A0A453K6F6 (Uncharacterized protein); A0A453KLL7 (RAB3GAP2_N domain-containing protein); A0A453P5S7 (Uncharacterized protein); A0A453QP99 (Uncharacterized protein) -> Mixed, incl. WD repeat-containing protein WDR44/Dgr2, and Rab3GAP catalytic subunit
A0A453BER7 (Uncharacterized protein); A0A453EVZ8 (WD_REPEATS_REGION domain-containing protein); A0A453IA97 (Uncharacterized protein); A0A453J012 (Uncharacterized protein); A0A453KLL7 (RAB3GAP2_N domain-containing protein) -> Rab3GAP catalytic subunit, and Vacuolar acidification
A0A452XSW4 (Aa_trans domain-containing protein); A0A452XX27 (Aa_trans domain-containing protein); A0A452Z5V4 (Aa_trans domain-containing protein); A0A452Z8A9 (Aa_trans domain-containing protein); A0A452ZFL7 (Uncharacterized protein); A0A452ZFP3 (Uncharacterized protein); A0A453A1V7 (Aa_trans domain-containing protein); A0A453BBP3 (Uncharacterized protein); A0A453BG31 (Uncharacterized protein); A0A453C5B0 (Aa_trans domain-containing protein); A0A453C9Z9 (Aa_trans domain-containing protein); A0A453CAE6 (Aa_trans domain-containing protein); A0A453CC69 (HMA domain-containing protein); A0A453D0H4 (Aa_trans domain-containing protein); A0A453D0I4 (Aa_trans domain-containing protein); A0A453D5U0 (Aa_trans domain-containing protein); A0A453DEY1 (Uncharacterized protein); A0A453DJQ4 (PEROXIDASE_4 domain-containing protein); A0A453DR04 (Cystatin domain-containing protein); A0A453EJR9 (Uncharacterized protein); A0A453F475 (Auxin efflux carrier component); A0A453FR09 (BZIP domain-containing protein); A0A453FYE3 (Aa_trans domain-containing protein); A0A453G781 (Aa_trans domain-containing protein); A0A453GVL4 (HMA domain-containing protein); A0A453GZD5 (MFS domain-containing protein); A0A453HJW7 (Aa_trans domain-containing protein); A0A453HLW4 (Aa_trans domain-containing protein); A0A453IIA6 (Aa_trans domain-containing protein); A0A453JLB2 (Uncharacterized protein); A0A453JLH0 (Uncharacterized protein); A0A453K3A5 (Uncharacterized protein); A0A453K7N8 (Aa_trans domain-containing protein); A0A453PMG3 (Uncharacterized protein); A0A453PUD9 (SCP domain-containing protein); A0A453QGQ5 (Peptidase A1 domain-containing protein); A0A453QH24 (Uncharacterized protein); A0A453QPF4 (Uncharacterized protein); A0A453R046 (Aa_trans domain-containing protein); A0A453R503 (Uncharacterized protein); A0A453R6H4 (Aa_trans domain-containing protein); A0A453R7T9 (Aa_trans domain-containing protein); A0A453S0P0 (Uncharacterized protein); A0A453S108 (Aa_trans domain-containing protein); A0A453SDI1 (Aa_trans domain-containing protein); A0A453SE99 (Aa_trans domain-containing protein); A0A453SII6 (Aa_trans domain-containing protein); A0A453T088 (Uncharacterized protein); A0A453T6E5 (Aa_trans domain-containing protein) -> Amino acid transporter, transmembrane domain, and Ureide permease
A0A452XSW4 (Aa_trans domain-containing protein); A0A452XX27 (Aa_trans domain-containing protein); A0A452Z5V4 (Aa_trans domain-containing protein); A0A452Z8A9 (Aa_trans domain-containing protein); A0A452ZFL7 (Uncharacterized protein); A0A452ZFP3 (Uncharacterized protein); A0A453A1V7 (Aa_trans domain-containing protein); A0A453BBP3 (Uncharacterized protein); A0A453C5B0 (Aa_trans domain-containing protein); A0A453C9Z9 (Aa_trans domain-containing protein); A0A453CAE6 (Aa_trans domain-containing protein); A0A453CC69 (HMA domain-containing protein); A0A453D0I4 (Aa_trans domain-containing protein); A0A453D5U0 (Aa_trans domain-containing protein); A0A453DEY1 (Uncharacterized protein); A0A453DJQ4 (PEROXIDASE_4 domain-containing protein); A0A453DR04 (Cystatin domain-containing protein); A0A453F475 (Auxin efflux carrier component); A0A453FR09 (BZIP domain-containing protein); A0A453FYE3 (Aa_trans domain-containing protein); A0A453G781 (Aa_trans domain-containing protein); A0A453GVL4 (HMA domain-containing protein); A0A453GZD5 (MFS domain-containing protein); A0A453HJW7 (Aa_trans domain-containing protein); A0A453HLW4 (Aa_trans domain-containing protein); A0A453IIA6 (Aa_trans domain-containing protein); A0A453JLB2 (Uncharacterized protein); A0A453JLH0 (Uncharacterized protein); A0A453K3A5 (Uncharacterized protein); A0A453K7N8 (Aa_trans domain-containing protein); A0A453PMG3 (Uncharacterized protein); A0A453QH24 (Uncharacterized protein); A0A453QPF4 (Uncharacterized protein); A0A453R046 (Aa_trans domain-containing protein); A0A453R503 (Uncharacterized protein); A0A453R6H4 (Aa_trans domain-containing protein); A0A453S0P0 (Uncharacterized protein); A0A453S108 (Aa_trans domain-containing protein); A0A453SDI1 (Aa_trans domain-containing protein); A0A453SE99 (Aa_trans domain-containing protein); A0A453SII6 (Aa_trans domain-containing protein); A0A453T088 (Uncharacterized protein); A0A453T6E5 (Aa_trans domain-containing protein) -> Amino acid transporter, transmembrane domain, and Ureide permease
A0A452XSW4 (Aa_trans domain-containing protein); A0A452XX27 (Aa_trans domain-containing protein); A0A452Z8A9 (Aa_trans domain-containing protein); A0A452ZFL7 (Uncharacterized protein); A0A452ZFP3 (Uncharacterized protein); A0A453A1V7 (Aa_trans domain-containing protein); A0A453C5B0 (Aa_trans domain-containing protein); A0A453C9Z9 (Aa_trans domain-containing protein); A0A453CC69 (HMA domain-containing protein); A0A453D5U0 (Aa_trans domain-containing protein); A0A453DJQ4 (PEROXIDASE_4 domain-containing protein); A0A453F475 (Auxin efflux carrier component); A0A453FYE3 (Aa_trans domain-containing protein); A0A453GVL4 (HMA domain-containing protein); A0A453GZD5 (MFS domain-containing protein); A0A453HLW4 (Aa_trans domain-containing protein); A0A453IIA6 (Aa_trans domain-containing protein); A0A453QPF4 (Uncharacterized protein); A0A453R046 (Aa_trans domain-containing protein); A0A453S0P0 (Uncharacterized protein); A0A453S108 (Aa_trans domain-containing protein); A0A453SDI1 (Aa_trans domain-containing protein); A0A453T6E5 (Aa_trans domain-containing protein) -> Amino acid transporter, transmembrane domain, and Xanthophyll cycle
A0A452XSW4 (Aa_trans domain-containing protein); A0A452XX27 (Aa_trans domain-containing protein); A0A452Z8A9 (Aa_trans domain-containing protein); A0A452ZFL7 (Uncharacterized protein); A0A453C5B0 (Aa_trans domain-containing protein); A0A453D5U0 (Aa_trans domain-containing protein); A0A453DJQ4 (PEROXIDASE_4 domain-containing protein); A0A453F475 (Auxin efflux carrier component); A0A453FYE3 (Aa_trans domain-containing protein); A0A453GZD5 (MFS domain-containing protein); A0A453HLW4 (Aa_trans domain-containing protein); A0A453IIA6 (Aa_trans domain-containing protein); A0A453R046 (Aa_trans domain-containing protein); A0A453S0P0 (Uncharacterized protein); A0A453S108 (Aa_trans domain-containing protein); A0A453T6E5 (Aa_trans domain-containing protein) -> Amino acid transporter, transmembrane domain, and Xanthophyll cycle
A0A452XX27 (Aa_trans domain-containing protein); A0A452Z8A9 (Aa_trans domain-containing protein); A0A452ZFL7 (Uncharacterized protein); A0A453DJQ4 (PEROXIDASE_4 domain-containing protein); A0A453F475 (Auxin efflux carrier component); A0A453FYE3 (Aa_trans domain-containing protein); A0A453HLW4 (Aa_trans domain-containing protein); A0A453IIA6 (Aa_trans domain-containing protein); A0A453R046 (Aa_trans domain-containing protein); A0A453S0P0 (Uncharacterized protein) -> Transmembrane amino acid transporter protein, and Auxin efflux carrier, plant type
A0A452XX27 (Aa_trans domain-containing protein); A0A452Z8A9 (Aa_trans domain-containing protein); A0A453FYE3 (Aa_trans domain-containing protein); A0A453HLW4 (Aa_trans domain-containing protein); A0A453IIA6 (Aa_trans domain-containing protein) -> Transmembrane amino acid transporter protein
A0A452ZFP3 (Uncharacterized protein); A0A453C9Z9 (Aa_trans domain-containing protein); A0A453CC69 (HMA domain-containing protein); A0A453GVL4 (HMA domain-containing protein); A0A453QPF4 (Uncharacterized protein) -> Mixed, incl. Protein SODIUM POTASSIUM ROOT DEFECTIVE 1-3/ATX1, and Heavy metal binding protein HIPP-like
A0A452Z5V4 (Aa_trans domain-containing protein); A0A453CAE6 (Aa_trans domain-containing protein); A0A453D0I4 (Aa_trans domain-containing protein); A0A453DEY1 (Uncharacterized protein); A0A453DR04 (Cystatin domain-containing protein); A0A453FR09 (BZIP domain-containing protein); A0A453G781 (Aa_trans domain-containing protein); A0A453JLB2 (Uncharacterized protein); A0A453JLH0 (Uncharacterized protein); A0A453K3A5 (Uncharacterized protein); A0A453K7N8 (Aa_trans domain-containing protein); A0A453PMG3 (Uncharacterized protein); A0A453QH24 (Uncharacterized protein); A0A453R503 (Uncharacterized protein); A0A453R6H4 (Aa_trans domain-containing protein); A0A453SE99 (Aa_trans domain-containing protein); A0A453SII6 (Aa_trans domain-containing protein); A0A453T088 (Uncharacterized protein) -> Ureide permease, and Transmembrane amino acid transporter protein
A0A453CAE6 (Aa_trans domain-containing protein); A0A453D0I4 (Aa_trans domain-containing protein); A0A453DEY1 (Uncharacterized protein); A0A453G781 (Aa_trans domain-containing protein); A0A453JLB2 (Uncharacterized protein); A0A453JLH0 (Uncharacterized protein); A0A453K3A5 (Uncharacterized protein); A0A453K7N8 (Aa_trans domain-containing protein); A0A453PMG3 (Uncharacterized protein); A0A453SE99 (Aa_trans domain-containing protein); A0A453SII6 (Aa_trans domain-containing protein); A0A453T088 (Uncharacterized protein) -> Ureide permease, and Transmembrane amino acid transporter protein
A0A453CAE6 (Aa_trans domain-containing protein); A0A453DEY1 (Uncharacterized protein); A0A453JLB2 (Uncharacterized protein); A0A453K3A5 (Uncharacterized protein); A0A453SE99 (Aa_trans domain-containing protein); A0A453SII6 (Aa_trans domain-containing protein) -> Ureide permease, and Transmembrane amino acid transporter protein
A0A452YG72 (Uncharacterized protein); A0A452YQ40 (60S ribosomal export protein NMD3); A0A452YWR6 (Peptidase_M24 domain-containing protein); A0A453A7T6 (SBDS domain-containing protein); EIF6 (Eukaryotic translation initiation factor 6); A0A453CRB9 (Uncharacterized protein); A0A453D2E6 (Protein SDA1); EIF6-2 (Eukaryotic translation initiation factor 6); A0A453H091 (Uncharacterized protein); A0A453H2F1 (Nucleolar GTP-binding protein 1); A0A453H5Q4 (Matrin-type domain-containing protein); A0A453JHE9 (G domain-containing protein); A0A453JKQ0 (CP-type G domain-containing protein); A0A453JKR5 (Nucleolar GTP-binding protein 1); A0A453JL27 (TRASH domain-containing protein); A0A453LQF3 (CP-type G domain-containing protein) -> Mixed, incl. Ribosome biogenesis, and GTP-binding protein, orthogonal bundle domain superfamily
